Organism: Escherichia coli S88. Proteins placed by automatic annotation (unreviewed entries).

Sub-pathway: glycerone phosphate from sn-glycerol 3-phosphate (anaerobic route)
Step 1 of 1: glycerol-3-phosphate dehydrogenase (EC 1.1.5.3). Genes: glpA (ECS88_2388, B7MG06)
  a quinone + sn-glycerol 3-phosphate = dihydroxyacetone phosphate + a quinol [RHEA:18977]

Pathway: glycerol degradation via glycerol kinase pathway (polyol metabolism) in Escherichia coli S88.
